Organism: Okibacterium fritillariae. Proteins placed by automatic annotation (unreviewed entries).

Sub-pathway: sn-glycerol 3-phosphate from glycerol
Step 1 of 1: glycerol kinase (EC 2.7.1.30). Genes: glpK (SAMN06309945_2163, A0A1T5KEY6)
  glycerol + ATP = sn-glycerol 3-phosphate + ADP + H(+) [RHEA:21644]

Pathway: glycerol degradation via glycerol kinase pathway (polyol metabolism) in Okibacterium fritillariae.
